Citric acid cycle in Enterococcus faecalis ERR1203928
Subsystem of AGORA2 Enterococcus faecalis ERR1203928, a genome-scale metabolic model of Enterococcus faecalis ERR1203928, version 2.01. It holds 7 reactions and 5 genes.

reaction | equation | compartment | EC | gene rule | PMID
Citrate Lyase | Citrate → Acetate + Oxaloacetate | cytosol | 4.1.3.6 | ERR1203928.contigs.RAST.CDS.252 or ERR1203928.contigs.RAST.CDS.251 or ERR1203928.contigs.RAST.CDS.253 | -
Malate Dehydrogenase | L-malate + NAD+ ⇌ H+ + NADH + Oxaloacetate | cytosol | 1.1.1.299, 1.1.1.37 | ERR1203928.contigs.RAST.CDS.1020 | -
fumarate reductase | Fumarate + Menaquinol 8 → Menaquinone 8 + Succinate | cytosol | 1.3.99.1 | unknown genes and ERR1203928.contigs.RAST.CDS.2570 and unknown gene | -
succinate dehydrogenase | FAD + Succinate ⇌ FADH2 + Fumarate | cytosol | 1.3.5.2 | ERR1203928.contigs.RAST.CDS.2570 | -
fumarate reductase | 2-Demethylmenaquinol 8 + Fumarate → 2-Demethylmenaquinone 8 + Succinate | cytosol | 1.3.99.1 | unknown genes and ERR1203928.contigs.RAST.CDS.2570 and unknown gene | -
succinate dehydrogenase (irreversible) | Ubiquinone-8 + Succinate → Fumarate + Ubiquinol-8 | cytosol | 1.3.5.2 | unknown genes and ERR1203928.contigs.RAST.CDS.2570 and unknown gene | -
fumarate reductase | Fumarate + Ubiquinol-8 → Ubiquinone-8 + Succinate | cytosol | 1.3.99.1 | - | -